Organism: Candidimonas nitroreducens. Proteins placed by automatic annotation (unreviewed entries).

Member: D-alanine--D-alanine ligase (EC 6.3.2.4). Genes: ddl (CEY11_07600, A0A225MKJ0)
  2 D-alanine + ATP = D-alanyl-D-alanine + ADP + phosphate + H(+) [RHEA:11224]
Member: UDP-N-acetylmuramoyl-L-alanine--D-glutamate ligase (EC 6.3.2.9). Genes: murD (CEY11_12030, A0A225MGH5)
  UDP-N-acetyl-alpha-D-muramoyl-L-alanine + D-glutamate + ATP = UDP-N-acetyl-alpha-D-muramoyl-L-alanyl-D-glutamate + ADP + phosphate + H(+) [RHEA:16429]
Member: UDP-N-acetylglucosamine 1-carboxyvinyltransferase (EC 2.5.1.7). Genes: murA (CEY11_23315, A0A225LXK1)
  phosphoenolpyruvate + UDP-N-acetyl-alpha-D-glucosamine = UDP-N-acetyl-3-O-(1-carboxyvinyl)-alpha-D-glucosamine + phosphate [RHEA:18681]
Member: UDP-N-acetylmuramate--L-alanine ligase (EC 6.3.2.8). Genes: murC (CEY11_12015, A0A225MLH2)
  UDP-N-acetyl-alpha-D-muramate + L-alanine + ATP = UDP-N-acetyl-alpha-D-muramoyl-L-alanine + ADP + phosphate + H(+) [RHEA:23372]
Member: UDP-N-acetylmuramoyl-L-alanyl-D-glutamate--2,6-diaminopimelate ligase (EC 6.3.2.13); UDP-N-acetylmuramoyl-tripeptide--D-alanyl-D-alanine ligase (EC 6.3.2.10). Genes: murF (CEY11_12040, A0A225MG80)
  UDP-N-acetyl-alpha-D-muramoyl-L-alanyl-D-glutamate + meso-2,6-diaminopimelate + ATP = UDP-N-acetyl-alpha-D-muramoyl-L-alanyl-gamma-D-glutamyl-meso-2,6-diaminopimelate + ADP + phosphate + H(+) [RHEA:23676]
  D-alanyl-D-alanine + UDP-N-acetyl-alpha-D-muramoyl-L-alanyl-gamma-D-glutamyl-meso-2,6-diaminopimelate + ATP = UDP-N-acetyl-alpha-D-muramoyl-L-alanyl-gamma-D-glutamyl-meso-2,6-diaminopimeloyl-D-alanyl-D-alanine + ADP + phosphate + H(+) [RHEA:28374]
Member: peptidoglycan glycosyltransferase (EC 2.4.99.28). Genes: pbpC (CEY11_24805, A0A225LZN1), mtgA (CEY11_14525, A0A225MBZ2), mrdB (CEY11_12785, A0A225MHS4), ftsW (CEY11_12025, A0A225MJ57), CEY11_04180 (A0A225MQJ1)
  [GlcNAc-(1->4)-Mur2Ac(oyl-L-Ala-gamma-D-Glu-L-Lys-D-Ala-D-Ala)](n)-di-trans,octa-cis-undecaprenyl diphosphate + beta-D-GlcNAc-(1->4)-Mur2Ac(oyl-L-Ala-gamma-D-Glu-L-Lys-D-Ala-D-Ala)-di-trans,octa-cis-undecaprenyl diphosphate = [GlcNAc-(1->4)-Mur2Ac(oyl-L-Ala-gamma-D-Glu-L-Lys-D-Ala-D-Ala)](n+1)-di-trans,octa-cis-undecaprenyl diphosphate + di-trans,octa-cis-undecaprenyl diphosphate + H(+) [RHEA:23708]
Member: phospho-N-acetylmuramoyl-pentapeptide-transferase (EC 2.7.8.13). Genes: mraY (CEY11_12035, A0A225MGG6)
  UDP-N-acetyl-alpha-D-muramoyl-L-alanyl-gamma-D-glutamyl-meso-2,6-diaminopimeloyl-D-alanyl-D-alanine + di-trans,octa-cis-undecaprenyl phosphate = di-trans,octa-cis-undecaprenyl diphospho-N-acetyl-alpha-D-muramoyl-L-alanyl-D-glutamyl-meso-2,6-diaminopimeloyl-D-alanyl-D-alanine + UMP [RHEA:28386]
Member: undecaprenyldiphospho-muramoylpentapeptide beta-N-acetylglucosaminyltransferase (EC 2.4.1.227). Genes: murG (CEY11_12020, A0A225MHJ4)
  di-trans,octa-cis-undecaprenyl diphospho-N-acetyl-alpha-D-muramoyl-L-alanyl-D-glutamyl-meso-2,6-diaminopimeloyl-D-alanyl-D-alanine + UDP-N-acetyl-alpha-D-glucosamine = di-trans,octa-cis-undecaprenyl diphospho-[N-acetyl-alpha-D-glucosaminyl-(1->4)]-N-acetyl-alpha-D-muramoyl-L-alanyl-D-glutamyl-meso-2,6-diaminopimeloyl-D-alanyl-D-alanine + UDP + H(+) [RHEA:31227]
Other members. Genes: mviN (CEY11_24495, A0A225LWH3), CEY11_23580 (A0A225LZQ9), CEY11_15120 (A0A225MAI5), mrdA (CEY11_12790, A0A225ME46), ftsI (CEY11_12045, A0A225MGB4)

Pathway: peptidoglycan biosynthesis (cell wall biogenesis) in Candidimonas nitroreducens.
